A KEGG organism pathway
Organism: Spirosoma sp. KCTC 42546 (Prokaryotes > Bacteria > Bacteroidota > Spirosoma)
The steps and any description are KEGG's general ones. This genome's genes are matched to them by orthology.
Only part of this genome's gene assignments is listed here.

Reactions:
* 3-Oxo-OPC8-CoA => OPC6-CoA. OPC6-CoA + Acetyl-CoA <=> CoA + 3-Oxo-OPC8-CoA (R07891, EC 2.3.1.16). Catalysed by acetyl-CoA acyltransferase: EXU85_33840.
* 3-Oxo-OPC6-CoA => OPC4-CoA. OPC4-CoA + Acetyl-CoA <=> CoA + 3-Oxo-OPC6-CoA (R07895, EC 2.3.1.16). Catalysed by acetyl-CoA acyltransferase: EXU85_33840.
* 3-Oxo-OPC4-CoA => (+)-7-Isojasmonic acid CoA. (+)-7-Isojasmonic acid CoA + Acetyl-CoA <=> CoA + 3-Oxo-OPC4-CoA (R07899, EC 2.3.1.16). Catalysed by acetyl-CoA acyltransferase: EXU85_33840.

Name of this pathway: alpha-Linolenic acid metabolism - Spirosoma sp. KCTC 42546
KEGG pathway spik00592
Class: Metabolism > Lipid metabolism
